Glycolysis in Weissella paramesenteroides ATCC 33313

Class: Carbohydrate degradation. Proteins placed by automatic annotation (unreviewed entries).

Sub-pathway: D-glyceraldehyde 3-phosphate and glycerone phosphate from D-glucose
Step 2 of 4: glucose-6-phosphate isomerase (EC 5.3.1.9). Genes: pgi (HMPREF0877_0063, C5R7W8)
  alpha-D-glucose 6-phosphate = beta-D-fructose 6-phosphate [RHEA:11816]

Sub-pathway: D-glyceraldehyde 3-phosphate from glycerone phosphate
Step 1 of 1: triose-phosphate isomerase (EC 5.3.1.1). Genes: tpiA (HMPREF0877_0028, C5R7T3), tpiS (HMPREF0877_0707, C5R9R2), tpiA (HMPREF0877_1195, C5RB50)
  D-glyceraldehyde 3-phosphate = dihydroxyacetone phosphate [RHEA:18585]

Sub-pathway: pyruvate from D-glyceraldehyde 3-phosphate
Step 2 of 5: phosphoglycerate kinase (EC 2.7.2.3). Genes: pgk (HMPREF0877_1782, C5RCR5)
  (2R)-3-phosphoglycerate + ATP = (2R)-3-phospho-glyceroyl phosphate + ADP [RHEA:14801]
Step 3 of 5: phosphoglycerate mutase (2,3-diphosphoglycerate-dependent) (EC 5.4.2.11); phosphoglycerate mutase (2,3-diphosphoglycerate-independent) (EC 5.4.2.12). Genes: gpmA (HMPREF0877_1070, C5RAS5), gpmA1 (HMPREF0877_1507, C5RC11)
  (2R)-2-phosphoglycerate = (2R)-3-phosphoglycerate [RHEA:15901]
Step 4 of 5: phosphopyruvate hydratase (EC 4.2.1.11). Genes: eno (HMPREF0877_0026, C5R7T1)
  (2R)-2-phosphoglycerate = phosphoenolpyruvate + H2O [RHEA:10164]
Step 5 of 5: pyruvate kinase (EC 2.7.1.40). Genes: pyk (HMPREF0877_0971, C5RAH6)
  pyruvate + ATP = phosphoenolpyruvate + ADP + H(+) [RHEA:18157]
